One subsystem of EMBL GEMs Gemmatimonas phototrophica AP64, a genome-scale metabolic model of Gemmatimonas phototrophica AP64: 3 reactions and 4 genes.
The model file names no subsystems; reactions are grouped by the subsystem or pathway that their identifiers have in BiGG, VMH, KEGG or MetaCyc, so a group may be only a fragment of its pathway.

1. Fatty acid  CoA ligase  hexadecanoate, EC 6.2.1.3
   ATP + CoA + Hexadecanoate (n-C16:0) → AMP + Palmitoyl-CoA (n-C16:0CoA) + Diphosphate  (cytosol)
   Genes: WP_026850267.1 or WP_053334138.1 or WP_075071420.1 or WP_082821072.1

2. Fatty acid  CoA ligase  hexadecenoate
   ATP + CoA + Hexadecenoate (n-C16:1) → AMP + Hexadecenoyl-CoA (n-C16:1CoA) + Diphosphate  (cytosol)
   Genes: WP_026850267.1 or WP_075071420.1

3. Fatty acid  CoA ligase  octadecenoate
   ATP + CoA + Octadecenoate (n-C18:1) → AMP + Octadecenoyl-CoA (n-C18:1CoA) + Diphosphate  (cytosol)
   Genes: WP_026850267.1 or WP_075071420.1

Genes: WP_026850267.1, WP_053334138.1, WP_075071420.1, WP_082821072.1

Subsystem: Fatty acid activation